EMBL GEMs Actinoplanes philippinensis DSM 43019: Central Metabolism
Organism: Actinoplanes philippinensis DSM 43019
5 reactions and 11 genes.
The model file names no subsystems; reactions are grouped by the subsystem or pathway that their identifiers have in BiGG, VMH, KEGG or MetaCyc, so a group may be only a fragment of its pathway.

1. Fumarate reductase / succinate dehydrogenase (irreversible) (periplasmic, membrane potential dissipating) (FRD2rpp)
   Menaquinone 8 [cytosol] + Succinate [cytosol] + 2 H+ [periplasm] → Fumarate [cytosol] + 2 H+ [cytosol] + Menaquinol 8 [cytosol]
   Genes: WP_093610681.1 and WP_093610683.1 and WP_093610685.1

2. Gamma-hydroxybutyrate dehydrogenase (NADPH) (GHBDHy), EC 1.1.1.-, 1.1.1.
   H+ + Nicotinamide adenine dinucleotide phosphate - reduced + Succinic semialdehyde ⇌ Gamma-hydroxybutyrate + Nicotinamide adenine dinucleotide phosphate  (cytosol)
   Genes: WP_093615604.1

3. Isobutyryl-CoA mutase (IBTMr), EC 5.4.99.13
   Butanoyl-CoA ⇌ Isobutyryl-CoA  (cytosol)
   Genes: WP_093618914.1 and WP_093619276.1

4. Inositol 2-dehydrogenase (INS2D), EC 1.1.1.18
   Myo-Inositol + Nicotinamide adenine dinucleotide → H+ + Nicotinamide adenine dinucleotide - reduced + 2-Inosose  (cytosol)
   Genes: WP_093609548.1 or WP_093611507.1 or WP_093613708.1

5. Pyruvate,phosphate dikinase. (PPDK), EC 2.7.9.1
   ATP + Phosphate + Pyruvate → AMP + H+ + Phosphoenolpyruvate + Diphosphate  (cytosol)
   Genes: WP_093616242.1 or WP_093622172.1

Genes: WP_093610681.1, WP_093610683.1, WP_093610685.1, WP_093615604.1, WP_093618914.1, WP_093619276.1, WP_093609548.1, WP_093611507.1, WP_093613708.1, WP_093616242.1, WP_093622172.1